Organism: Ovis aries

Receptors in cell-cell communication lists:
1. NCAM1: listed by ConnectomeDB2025; inferred from the human pair; PMID 12139915
2. NFASC: listed by ConnectomeDB2025; inferred from the human pair; PMID 27017186, 31501903
3. NOTCH1: listed by ConnectomeDB2025; inferred from the human pair; PMID 14567914
4. NOTCH2: listed by ConnectomeDB2025; inferred from the human pair; PMID 14567914
5. PTPRB: listed by ConnectomeDB2025; inferred from the human pair; PMID 9049255
6. PTPRZ1: listed by ConnectomeDB2025; inferred from the human pair; PMID 10103110, 20133774, 21969550

Ligand: CNTN1